External stimuli response > light > UV-A/blue light > zeitlupe-mediated photoperception > regulatory protein (GIGANTEA)
Manihot esculenta, MapMan bin assignment (MapMan store resource 540)

Identifier: 26.1.2.3.2
Parent bin: External stimuli response > light > UV-A/blue light > zeitlupe-mediated photoperception

Genes assigned to this bin (1):
- LOC110606591 (protein GIGANTEA)
